Mitochondrial fatty acid beta-oxidation in Pygoscelis adeliae

Class: Lipid metabolism. Proteins placed by automatic annotation (unreviewed entries).

Member: medium-chain acyl-CoA dehydrogenase (EC 1.3.8.7). Genes: AS28_08269 (A0A093P0W2)
  hexanoyl-CoA + oxidized [electron-transfer flavoprotein] + H(+) = (2E)-hexenoyl-CoA + reduced [electron-transfer flavoprotein] [RHEA:43464]
  tetradecanoyl-CoA + oxidized [electron-transfer flavoprotein] + H(+) = (2E)-tetradecenoyl-CoA + reduced [electron-transfer flavoprotein] [RHEA:47316]
  oxidized [electron-transfer flavoprotein] + hexadecanoyl-CoA + H(+) = (2E)-hexadecenoyl-CoA + reduced [electron-transfer flavoprotein] [RHEA:43448]
  dodecanoyl-CoA + oxidized [electron-transfer flavoprotein] + H(+) = (2E)-dodecenoyl-CoA + reduced [electron-transfer flavoprotein] [RHEA:47296]
  a medium-chain 2,3-saturated fatty acyl-CoA + oxidized [electron-transfer flavoprotein] + H(+) = a medium-chain (2E)-enoyl-CoA + reduced [electron-transfer flavoprotein] [RHEA:14477]
  pentanoyl-CoA + oxidized [electron-transfer flavoprotein] + H(+) = (2E)-pentenoyl-CoA + reduced [electron-transfer flavoprotein] [RHEA:43456]
  decanoyl-CoA + oxidized [electron-transfer flavoprotein] + H(+) = (2E)-decenoyl-CoA + reduced [electron-transfer flavoprotein] [RHEA:48176]
  octanoyl-CoA + oxidized [electron-transfer flavoprotein] + H(+) = (2E)-octenoyl-CoA + reduced [electron-transfer flavoprotein] [RHEA:48180]
Member: long-chain-acyl-CoA dehydrogenase (EC 1.3.8.8). Genes: AS28_13434 (A0A093P255)
  hexanoyl-CoA + oxidized [electron-transfer flavoprotein] + H(+) = (2E)-hexenoyl-CoA + reduced [electron-transfer flavoprotein] [RHEA:43464]
  tetradecanoyl-CoA + oxidized [electron-transfer flavoprotein] + H(+) = (2E)-tetradecenoyl-CoA + reduced [electron-transfer flavoprotein] [RHEA:47316]
  oxidized [electron-transfer flavoprotein] + hexadecanoyl-CoA + H(+) = (2E)-hexadecenoyl-CoA + reduced [electron-transfer flavoprotein] [RHEA:43448]
  dodecanoyl-CoA + oxidized [electron-transfer flavoprotein] + H(+) = (2E)-dodecenoyl-CoA + reduced [electron-transfer flavoprotein] [RHEA:47296]
  decanoyl-CoA + oxidized [electron-transfer flavoprotein] + H(+) = (2E)-decenoyl-CoA + reduced [electron-transfer flavoprotein] [RHEA:48176]
  octanoyl-CoA + oxidized [electron-transfer flavoprotein] + H(+) = (2E)-octenoyl-CoA + reduced [electron-transfer flavoprotein] [RHEA:48180]
  a long-chain 2,3-saturated fatty acyl-CoA + oxidized [electron-transfer flavoprotein] + H(+) = a long-chain (2E)-enoyl-CoA + reduced [electron-transfer flavoprotein] [RHEA:17721]
  octadecanoyl-CoA + oxidized [electron-transfer flavoprotein] + H(+) = (2E)-octadecenoyl-CoA + reduced [electron-transfer flavoprotein] [RHEA:47240]
  oxidized [electron-transfer flavoprotein] + (9Z)-octadecenoyl-CoA + H(+) = (2E,9Z)-octadecadienoyl-CoA + reduced [electron-transfer flavoprotein] [RHEA:47300]
  eicosanoyl-CoA + oxidized [electron-transfer flavoprotein] + H(+) = (2E)-eicosenoyl-CoA + reduced [electron-transfer flavoprotein] [RHEA:47236]
  docosanoyl-CoA + oxidized [electron-transfer flavoprotein] + H(+) = (2E)-docosenoyl-CoA + reduced [electron-transfer flavoprotein] [RHEA:47228]
  (5Z)-tetradecenoyl-CoA + oxidized [electron-transfer flavoprotein] + H(+) = (2E,5Z)-tetradecadienoyl-CoA + reduced [electron-transfer flavoprotein] [RHEA:47448]
  tetracosanoyl-CoA + oxidized [electron-transfer flavoprotein] + H(+) = (2E)-tetracosenoyl-CoA + reduced [electron-transfer flavoprotein] [RHEA:47232]
